Photosynthesis > photophosphorylation > cytochrome b6/f complex > assembly > CCB cytochrome b6 maturation system (system IV) > assembly factor (CCB4)
Calamus simplicifolius, MapMan bin assignment (PLAZA 5.0)

Identifier: 1.1.2.9.1.4
Parent bin: Photosynthesis > photophosphorylation > cytochrome b6/f complex > assembly > CCB cytochrome b6 maturation system (system IV)

Genes assigned to this bin (1):
- CALSI_Maker00039482
